Organism: Micromonospora pallida. Proteins placed by automatic annotation (unreviewed entries).

Sub-pathway: D-ribose 5-phosphate from beta-D-ribopyranose
Step 2 of 2: ribokinase (EC 2.7.1.15). Genes: rbsK (GA0074692_3811, A0A1C6SY01)
  D-ribose + ATP = D-ribose 5-phosphate + ADP + H(+) [RHEA:13697]

Pathway: D-ribose degradation (carbohydrate metabolism) in Micromonospora pallida.
